Menaquinone biosynthesis in Pontimicrobium aquaticum

Class: Quinol/quinone metabolism. Proteins placed by automatic annotation (unreviewed entries).

Sub-pathway: menaquinol from 1,4-dihydroxy-2-naphthoate
Step 1 of 2: 1,4-dihydroxy-2-naphthoate polyprenyltransferase (EC 2.5.1.74). Genes: menA (E5167_11250, A0A4U0ERR8)
  an all-trans-polyprenyl diphosphate + 1,4-dihydroxy-2-naphthoate + H(+) = a 2-demethylmenaquinol + CO2 + diphosphate [RHEA:26478]
Step 2 of 2: demethylmenaquinone methyltransferase (EC 2.1.1.163). Genes: ubiE (E5167_07405, A0A4V5LQT9)
  a 2-demethylmenaquinol + S-adenosyl-L-methionine = a menaquinol + S-adenosyl-L-homocysteine + H(+) [RHEA:42640]

Not placed at a step:
Member: 2-succinyl-5-enolpyruvyl-6-hydroxy-3-cyclohexene-1-carboxylic-acid synthase (EC 2.2.1.9). Genes: menD (E5167_11275, A0A4V5LQ55)
  isochorismate + 2-oxoglutarate + H(+) = 5-enolpyruvoyl-6-hydroxy-2-succinyl-cyclohex-3-ene-1-carboxylate + CO2 [RHEA:25593]
Member: 1,4-dihydroxy-2-naphthoyl-CoA synthase (EC 4.1.3.36). Genes: menB (E5167_11255, A0A4U0EQB9)
  2-succinylbenzoyl-CoA + H(+) = 1,4-dihydroxy-2-naphthoyl-CoA + H2O [RHEA:26562]
